Clusters of the STRING functional association network
Organism: Prunus persica
Each line gives the genes, then the name.

PRUPE_8G264300, PRUPE_7G089300, PRUPE_5G001900, PRUPE_5G126300, PRUPE_5G176400, PRUPE_4G001300, PRUPE_4G071400, PRUPE_3G014100, PRUPE_2G277800, PRUPE_2G308300, PRUPE_1G159700, PRUPE_1G131700, PRUPE_1G334900, PRUPE_1G483200, PRUPE_2G197400, SPS1F, PRUPE_8G003700, PRUPE_7G192300, PRUPE_6G182400, PRUPE_8G093900, PRUPE_5G208900, PRUPE_7G270900, Sus6, PRUPE_5G075400, PRUPE_5G031500, PRUPE_5G132800, PRUPE_3G192600, PRUPE_4G067300, PRUPE_3G113100, PRUPE_4G155900, PRUPE_3G232100, PRUPE_2G277900, PRUPE_2G150800, PRUPE_1G099000, PRUPE_1G256200, PRUPE_1G513800, PRUPE_1G095500 -> Disaccharide biosynthetic process, and Sucrose synthase, plant/cyanobacteria
PRUPE_8G264300, PRUPE_7G089300, PRUPE_5G001900, PRUPE_5G126300, PRUPE_5G176400, PRUPE_4G071400, PRUPE_3G014100, PRUPE_2G277800, PRUPE_2G308300, PRUPE_1G159700, PRUPE_1G131700, PRUPE_1G334900, PRUPE_1G483200, PRUPE_2G197400, SPS1F, PRUPE_8G003700, PRUPE_7G192300, PRUPE_6G182400, PRUPE_8G093900, PRUPE_7G270900, Sus6, PRUPE_5G075400, PRUPE_5G031500, PRUPE_5G132800, PRUPE_3G192600, PRUPE_4G067300, PRUPE_3G113100, PRUPE_4G155900, PRUPE_2G277900, PRUPE_1G256200, PRUPE_1G513800, PRUPE_1G095500 -> Disaccharide biosynthetic process, and Sucrose synthase, plant/cyanobacteria
PRUPE_8G264300, PRUPE_7G089300, PRUPE_5G001900, PRUPE_3G014100, PRUPE_1G159700, PRUPE_1G131700, PRUPE_1G483200, PRUPE_2G197400, SPS1F, PRUPE_8G003700, PRUPE_7G192300, PRUPE_8G093900, PRUPE_7G270900, Sus6, PRUPE_5G132800, PRUPE_3G192600, PRUPE_2G277900 -> Sucrose synthase, and Starch biosynthesis
PRUPE_3G014100, PRUPE_1G483200, PRUPE_2G197400, SPS1F, PRUPE_8G093900, Sus6, PRUPE_5G132800, PRUPE_3G192600 -> Starch biosynthesis, and Sucrose synthase activity
PRUPE_5G046800, PRUPE_3G206200, PRUPE_1G279600, PRUPE_7G192100, PRUPE_6G068500, PRUPE_7G086100, PRUPE_6G358600, PRUPE_7G052700, PRUPE_5G027300, PRUPE_6G317100, PRUPE_3G151100, PRUPE_3G206800, PRUPE_4G048700, PRUPE_3G252000, PRUPE_1G506900, PRUPE_1G451600, PRUPE_1G177100, PRUPE_1G530000, PRUPE_2G247200, PRUPE_1G340200 -> Formation of cytoplasmic translation initiation complex
PRUPE_8G264300, PRUPE_7G089300, PRUPE_5G001900, PRUPE_1G159700, PRUPE_8G003700, PRUPE_7G192300, PRUPE_2G277900 -> Sucrose phosphatase-like domain, and Sucrose synthase, plant/cyanobacteria
PRUPE_5G126300, PRUPE_5G176400, PRUPE_2G277800, PRUPE_2G308300, PRUPE_1G334900, PRUPE_5G031500, PRUPE_4G067300, PRUPE_3G113100, PRUPE_4G155900, PRUPE_1G256200, PRUPE_1G513800, PRUPE_1G095500 -> Trehalose-phosphatase
PRUPE_5G126300, PRUPE_2G308300, PRUPE_1G334900, PRUPE_4G067300, PRUPE_4G155900 -> Trehalose metabolism in response to stress, and Digestion of dietary carbohydrate
PRUPE_5G046800, PRUPE_7G192100, PRUPE_6G068500, PRUPE_7G052700, PRUPE_6G317100, PRUPE_3G206800, PRUPE_4G048700, PRUPE_3G252000, PRUPE_1G451600, PRUPE_1G177100, PRUPE_1G530000, PRUPE_2G247200 -> Eukaryotic 43S preinitiation complex
PRUPE_7G192100, PRUPE_7G052700, PRUPE_4G048700, PRUPE_3G252000, PRUPE_1G451600, PRUPE_1G177100, PRUPE_2G247200 -> Eukaryotic 43S preinitiation complex
PRUPE_8G046300, PRUPE_8G261400, PRUPE_7G064800, PRUPE_7G110200, PRUPE_6G247300, PRUPE_5G079000, PRUPE_5G179900, PRUPE_5G181500, PRUPE_4G073700, PRUPE_4G101700, PRUPE_2G107500, PRUPE_1G067200, PRUPE_1G134000, GMP, UGD, PRUPE_6G081100, PRUPE_6G116900, PRUPE_7G003700, PRUPE_6G067300, PRUPE_7G166700, PRUPE_5G046300, PRUPE_5G088400, PRUPE_5G202800, PRUPE_7G028000, PRUPE_5G066000, PRUPE_6G149200, PRUPE_4G115400, PRUPE_5G093300, UGE, PRUPE_3G183100, PRUPE_3G275500, PRUPE_4G155800, PRUPE_2G213100, PRUPE_2G280900, PRUPE_1G488700, PRUPE_3G170800, PRUPE_3G187800, PRUPE_3G276900, PRUPE_2G143800, PRUPE_1G100900, PRUPE_1G025100, PRUPE_1G164800, PRUPE_3G015000, PRUPE_2G211200, PRUPE_1G284300, PRUPE_1G458500, PRUPE_1G374300, AGK, PRUPE_1G329200, PRUPE_1G448300 -> Nucleotide-sugar biosynthetic process, and Galactose catabolism
PRUPE_8G046300, PRUPE_8G261400, PRUPE_7G064800, PRUPE_6G247300, PRUPE_5G079000, PRUPE_5G179900, PRUPE_4G073700, PRUPE_4G101700, PRUPE_2G107500, PRUPE_1G067200, PRUPE_1G134000, GMP, UGD, PRUPE_6G081100, PRUPE_6G116900, PRUPE_7G003700, PRUPE_6G067300, PRUPE_7G166700, PRUPE_5G088400, PRUPE_5G202800, PRUPE_7G028000, PRUPE_5G066000, PRUPE_6G149200, PRUPE_5G093300, UGE, PRUPE_4G155800, PRUPE_2G280900, PRUPE_1G488700, PRUPE_3G170800, PRUPE_3G187800, PRUPE_3G276900, PRUPE_2G143800, PRUPE_1G100900, PRUPE_1G025100, PRUPE_1G164800, PRUPE_3G015000, PRUPE_1G284300, PRUPE_1G458500, PRUPE_1G374300, AGK -> Nucleotide-sugar biosynthetic process, and Galactose catabolism
PRUPE_8G261400, PRUPE_7G064800, PRUPE_6G247300, PRUPE_5G079000, PRUPE_5G179900, PRUPE_4G101700, PRUPE_2G107500, PRUPE_1G067200, PRUPE_1G134000, GMP, UGD, PRUPE_6G081100, PRUPE_6G116900, PRUPE_7G003700, PRUPE_7G166700, PRUPE_5G088400, PRUPE_5G202800, PRUPE_7G028000, PRUPE_6G149200, PRUPE_5G093300, UGE, PRUPE_4G155800, PRUPE_2G280900, PRUPE_1G488700, PRUPE_3G170800, PRUPE_3G187800, PRUPE_3G276900, PRUPE_2G143800, PRUPE_1G100900, PRUPE_1G025100, PRUPE_1G164800, PRUPE_3G015000, PRUPE_1G284300, PRUPE_1G458500, AGK -> Nucleotide-sugar biosynthetic process, and Galactose catabolism
PRUPE_8G261400, PRUPE_7G064800, PRUPE_6G247300, PRUPE_5G079000, PRUPE_4G101700, PRUPE_2G107500, PRUPE_1G067200, PRUPE_1G134000, UGD, PRUPE_6G081100, PRUPE_6G116900, PRUPE_7G003700, PRUPE_5G202800, PRUPE_7G028000, PRUPE_6G149200, PRUPE_5G093300, UGE, PRUPE_4G155800, PRUPE_2G280900, PRUPE_1G488700, PRUPE_3G170800, PRUPE_3G187800, PRUPE_2G143800, PRUPE_1G164800, PRUPE_3G015000, PRUPE_1G284300, PRUPE_1G458500, AGK -> Galactose catabolism, and Formation of the active cofactor, UDP-glucuronate
PRUPE_5G079000, PRUPE_2G107500, PRUPE_1G067200, UGD, PRUPE_6G081100, PRUPE_7G003700, PRUPE_5G202800, PRUPE_7G028000, PRUPE_6G149200, PRUPE_5G093300, UGE, PRUPE_4G155800, PRUPE_1G488700, PRUPE_3G170800, PRUPE_2G143800, PRUPE_1G164800, PRUPE_3G015000, PRUPE_1G284300, PRUPE_1G458500, AGK -> Formation of the active cofactor, UDP-glucuronate, and Galactose catabolism
PRUPE_2G107500, UGD, PRUPE_7G003700, PRUPE_5G202800, PRUPE_7G028000, PRUPE_5G093300, UGE, PRUPE_4G155800, PRUPE_1G488700, PRUPE_3G170800, PRUPE_3G015000, PRUPE_1G284300, PRUPE_1G458500 -> Formation of the active cofactor, UDP-glucuronate, and dTDP-glucose 4,6-dehydratase
PRUPE_2G107500, PRUPE_7G003700, PRUPE_5G093300, PRUPE_1G488700, PRUPE_3G015000 -> UTP-monosaccharide-1-phosphate uridylyltransferase activity, and UDP-glucose 4-epimerase
UGD, PRUPE_5G202800, PRUPE_7G028000, PRUPE_4G155800, PRUPE_3G170800, PRUPE_1G458500 -> dTDP-glucose 4,6-dehydratase, and UDP binding domain
PRUPE_1G067200, PRUPE_6G149200, PRUPE_2G143800, PRUPE_1G164800, AGK -> Mevalonate/galactokinase, and UDP-glucuronate 4-epimerase activity
PRUPE_8G261400, PRUPE_6G247300, PRUPE_4G101700, PRUPE_6G116900, PRUPE_3G187800 -> Capsule organization, and UDP-D-xylose metabolic process
PRUPE_5G179900, GMP, PRUPE_5G088400, PRUPE_3G276900, PRUPE_1G025100 -> Regulation of vitamin metabolic process, and GDP-mannose 3,5-epimerase
PRUPE_7G110200, PRUPE_5G046300, PRUPE_4G115400, PRUPE_3G183100, PRUPE_2G211200, PRUPE_1G329200 -> Synthesis of UDP-N-acetyl-glucosamine, and Interconversion of polyamines
PRUPE_6G249500, PRUPE_2G049600, PRUPE_7G161700, PRUPE_5G069400, PRUPE_1G374100 -> Glycosyl-transferase family 4, and Tify domain binding domain
PRUPE_6G347300, PRUPE_5G000500, PRUPE_5G033200, PRUPE_5G030700, PRUPE_5G069900, PRUPE_4G138600, PRUPE_4G138800, PRUPE_4G268800, PRUPE_4G274500, PRUPE_3G272800, PRUPE_3G279400, PRUPE_3G291700, PRUPE_3G299200, PRUPE_2G019300, PRUPE_2G114700, PRUPE_8G016600, PRUPE_8G200800, PRUPE_8G170900, PRUPE_7G172900, PRUPE_7G012900, PRUPE_7G183400, PRUPE_8G200200, PRUPE_6G004900, PRUPE_6G198700, PRUPE_6G143200, PRUPE_6G010000, PRUPE_7G185600, PRUPE_5G091900, PRUPE_5G029600, PRUPE_3G029600, PRUPE_3G103300, PRUPE_4G090000, PRUPE_3G269200, PRUPE_2G289300, PRUPE_1G097400, PRUPE_1G513100, PRUPE_1G208800 -> GPI anchor metabolic process
PRUPE_6G347300, PRUPE_5G000500, PRUPE_5G033200, PRUPE_5G030700, PRUPE_5G069900, PRUPE_4G268800, PRUPE_4G274500, PRUPE_3G272800, PRUPE_3G279400, PRUPE_3G291700, PRUPE_3G299200, PRUPE_2G114700, PRUPE_8G016600, PRUPE_8G200800, PRUPE_8G170900, PRUPE_7G172900, PRUPE_7G012900, PRUPE_7G183400, PRUPE_8G200200, PRUPE_6G004900, PRUPE_6G143200, PRUPE_6G010000, PRUPE_5G091900, PRUPE_5G029600, PRUPE_3G103300, PRUPE_4G090000, PRUPE_1G097400, PRUPE_1G208800 -> Glycosylphosphatidylinositol (GPI)-anchor biosynthesis, and Phosphatidylinositol N-acetylglucosaminyltransferase activity
PRUPE_5G000500, PRUPE_5G033200, PRUPE_5G069900, PRUPE_4G268800, PRUPE_4G274500, PRUPE_3G272800, PRUPE_2G114700, PRUPE_8G016600, PRUPE_7G172900, PRUPE_7G012900, PRUPE_7G183400, PRUPE_6G004900, PRUPE_6G143200, PRUPE_5G029600, PRUPE_4G090000 -> Synthesis of glycosylphosphatidylinositol (GPI)
PRUPE_5G033200, PRUPE_5G069900, PRUPE_4G274500, PRUPE_2G114700, PRUPE_8G016600, PRUPE_7G012900, PRUPE_7G183400, PRUPE_6G004900, PRUPE_6G143200, PRUPE_5G029600 -> Synthesis of glycosylphosphatidylinositol (GPI)
PRUPE_4G274500, PRUPE_2G114700, PRUPE_7G183400, PRUPE_6G004900, PRUPE_5G029600 -> glycosylphosphatidylinositol-N-acetylglucosaminyltransferase (GPI-GnT) complex, and N-acetylglucosaminyl transferase component (Gpi1)
PRUPE_6G347300, PRUPE_5G030700, PRUPE_3G279400, PRUPE_3G291700, PRUPE_3G299200, PRUPE_8G200800, PRUPE_8G170900, PRUPE_8G200200, PRUPE_6G010000, PRUPE_5G091900, PRUPE_3G103300, PRUPE_1G097400, PRUPE_1G208800 -> Glycosylphosphatidylinositol (GPI)-anchor biosynthesis
PRUPE_6G347300, PRUPE_3G291700, PRUPE_8G200800, PRUPE_8G200200, PRUPE_5G091900 -> Protein localization to cell surface, and Glycosylphosphatidylinositol (GPI)-anchor biosynthesis
PRUPE_5G030700, PRUPE_3G279400, PRUPE_8G170900, PRUPE_6G010000, PRUPE_1G097400 -> Glycolipid mannosyltransferase activity, and GPI ethanolamine phosphate transferase 1
PRUPE_4G138600, PRUPE_4G138800, PRUPE_7G185600, PRUPE_3G029600, PRUPE_2G289300, PRUPE_1G513100 -> Per1-like, and PGAP5/Cdc1/Ted1
PRUPE_8G093400, PRUPE_8G199000, PRUPE_8G258400, PRUPE_6G108100, PRUPE_5G030200, PRUPE_2G122100, PRUPE_2G117600, PRUPE_8G083500, PRUPE_8G033900, PRUPE_6G329200, PRUPE_6G254200, PRUPE_5G052700, PRUPE_5G135600, PRUPE_6G240200, PRUPE_4G075900, PRUPE_4G241400, PRUPE_4G166500, PRUPE_4G148400, PRUPE_7G050100, PRUPE_2G252400, PRUPE_1G032300, PRUPE_2G235200, PRUPE_2G118200, PRUPE_1G562700 -> Oligosaccharide-lipid intermediate biosynthetic process, and Dolichol-phosphate-mannose synthase complex
PRUPE_8G199000, PRUPE_8G258400, PRUPE_6G108100, PRUPE_5G030200, PRUPE_2G122100, PRUPE_2G117600, PRUPE_8G083500, PRUPE_6G329200, PRUPE_6G254200, PRUPE_5G135600, PRUPE_6G240200, PRUPE_4G075900, PRUPE_4G166500, PRUPE_4G148400, PRUPE_7G050100, PRUPE_1G032300, PRUPE_2G235200, PRUPE_2G118200, PRUPE_1G562700 -> Oligosaccharide-lipid intermediate biosynthetic process, and Dolichol-phosphate-mannose synthase complex
PRUPE_8G199000, PRUPE_6G108100, PRUPE_5G030200, PRUPE_8G083500, PRUPE_6G329200, PRUPE_5G135600, PRUPE_6G240200, PRUPE_4G075900, PRUPE_4G148400, PRUPE_7G050100, PRUPE_1G032300, PRUPE_2G235200 -> Dolichol-linked oligosaccharide biosynthetic process, and Dolichol-phosphate-mannose synthase complex
PRUPE_8G199000, PRUPE_5G135600, PRUPE_6G240200, PRUPE_4G148400, PRUPE_1G032300, PRUPE_2G235200 -> Mixed, incl. Dolichol-phosphate-mannose synthase complex, and Dolichyldiphosphatase activity
PRUPE_8G258400, PRUPE_2G122100, PRUPE_2G117600, PRUPE_6G254200, PRUPE_4G166500, PRUPE_2G118200, PRUPE_1G562700 -> Glycosyl transferase, ALG6/ALG8, and GPI mannosyltransferase
PRUPE_3G206200, PRUPE_1G279600, PRUPE_7G086100, PRUPE_6G358600, PRUPE_3G151100, PRUPE_1G340200 -> Mixed, incl. Translation initiation factor IF2/IF5, and Translation initiation factor 1A (eIF-1A)
PRUPE_8G093400, PRUPE_8G033900, PRUPE_5G052700, PRUPE_4G241400, PRUPE_2G252400 -> Mannosyltransferase ALG2, and Phosphomannomutase
PRUPE_7G212400, PRUPE_4G027100, PRUPE_4G079600, PRUPE_4G215900, PRUPE_3G208000, PRUPE_2G300700, PRUPE_1G151400, PRUPE_1G333400, PRUPE_1G349600, PRUPE_7G120300, PRUPE_8G147100, PRUPE_7G070400, PRUPE_5G225300, PRUPE_4G047000, PRUPE_4G129800, PRUPE_4G183000, PRUPE_3G080100, PRUPE_5G101100 -> Mixed, incl. Lipid A metabolic process, and Mur ligase, central
